5-methoxycarbonylmethyl-2-thiouridine-tRNA biosynthesis in Dipodomys ordii

Class: tRNA modification. Proteins placed by automatic annotation (unreviewed entries).

Member: tRNA carboxymethyluridine synthase (EC 2.3.1.311). Genes: Elp3 (A0A1S3FT26)
  uridine(34) in tRNA + acetyl-CoA + S-adenosyl-L-methionine + H2O = 5-(carboxymethyl)uridine(34) in tRNA + 5'-deoxyadenosine + L-methionine + CoA + 2 H(+) [RHEA:61020]
Other members. Genes: Ctu2 (A0A1S3EUT4), Elp5 (A0A1S3EWM3), Elp2 (A0A1S3F184), Elp4 (A0A1S3FG05), Urm1 (A0A1S3FKW5), Ikbkap (A0A1S3FQ83), Elp6 (A0A1S3G4E7)
